Organism: Arabidopsis thaliana
Source: MapMan bin assignment (PLAZA 5.0)

Component (1):
URH1

Component (1):
URH2

MapMan bin: Nucleotide metabolism > purines > catabolism > NSH1-NSH2 nucleoside hydrolase heterodimer
Identifier: 6.1.5.3
Parent bin: Nucleotide metabolism > purines > catabolism
Child terms with annotated genes: Nucleotide metabolism > purines > catabolism > NSH1-NSH2 nucleoside hydrolase heterodimer > component NSH1 (1); Nucleotide metabolism > purines > catabolism > NSH1-NSH2 nucleoside hydrolase heterodimer > component NSH2 (1)
